beta-Lactam resistance - Thermomonas sp. HDW16
KEGG pathway theh01501
Organism: Thermomonas sp. HDW16 (Prokaryotes > Bacteria > other Gammaproteobacteria > Thermomonas)
Projected from a reference pathway through KEGG orthologs, so not all of it need apply to this organism.
Class: Human Diseases > Drug resistance: antimicrobial

[Interactions and regulation (reference wiring, genes placed by orthology)]
  nagZ indirectly inhibits G7079_03755 [blaI]/G7079_08730 [blaI].
  G7079_04060 [ampC] inhibits beta-Lactam antibiotics.
  beta-Lactam antibiotics inhibits G7079_03680 [mrcA], mrdA, G7079_12285 [ftsI] and the complex of G7079_01655 [acrB]/G7079_03015 [acrB]/G7079_03845 [acrB] + G7079_01660 [acrA] group (G7079_01660 [acrA], G7079_03020 [acrA], G7079_03840 [acrA], G7079_07425 [acrA]) + G7079_03300 [tolC]/G7079_01650 [oprM].
  beta-Lactam antibiotics indirectly activates G7079_02160 [ampG].
  beta-Lactam antibiotics activates G7079_03765 [blaR1]/G7079_08735 [blaR1].
  G7079_03765 [blaR1]/G7079_08735 [blaR1] inhibits G7079_03755 [blaI]/G7079_08730 [blaI].
  G7079_02160 [ampG] indirectly activates nagZ.
  bla inhibits beta-Lactam antibiotics.

[Genes]
  G7079_02160: AmpG family muropeptide MFS transporter [K08218]
  nagZ (G7079_09630): beta-N-acetylhexosaminidase [K01207; EC 3.2.1.52]
  G7079_04060: beta-lactamase family protein [K01467; EC 3.5.2.6]
  G7079_03765: TonB family protein [K02172]
  G7079_08735: hypothetical protein [K02172]
  G7079_03755: BlaI/MecI/CopY family transcriptional regulator [K02171]
  G7079_08730: BlaI/MecI/CopY family transcriptional regulator [K02171]
  G7079_01660: efflux RND transporter periplasmic adaptor subunit [K03585]
  G7079_03020: efflux RND transporter periplasmic adaptor subunit [K03585]
  G7079_03840: efflux RND transporter periplasmic adaptor subunit [K03585]
  G7079_07425: efflux RND transporter periplasmic adaptor subunit [K03585]
  G7079_01655: efflux RND transporter permease subunit [K18138]
  G7079_03015: MMPL family transporter [K18138]
  G7079_03845: efflux RND transporter permease subunit [K18138]
  G7079_01650: efflux transporter outer membrane subunit [K18139]
  G7079_03300: TolC family outer membrane protein [K12340]
  G7079_03680: penicillin-binding protein 1A [K05366; EC 2.4.99.28, 3.4.16.4]
  mrdA (G7079_00055): penicillin-binding protein 2 [K05515; EC 3.4.16.4]
  G7079_12285: penicillin-binding protein 2 [K03587; EC 3.4.16.4]
  bla (G7079_08185): subclass B3 metallo-beta-lactamase [K17837; EC 3.5.2.6]
